L-proline biosynthesis in Vallitalea guaymasensis

Class: Amino-acid biosynthesis. Proteins placed by automatic annotation (unreviewed entries).

Sub-pathway: L-glutamate 5-semialdehyde from L-glutamate
Step 1 of 2: glutamate 5-kinase (EC 2.7.2.11). Genes: proB (HYG85_23380, A0A8J8MFI9)
  L-glutamate + ATP = L-glutamyl 5-phosphate + ADP [RHEA:14877]
Step 2 of 2: glutamate-5-semialdehyde dehydrogenase (EC 1.2.1.41). Genes: proA (HYG85_23360, A0A8J8SEM7)
  L-glutamate 5-semialdehyde + phosphate + NADP(+) = L-glutamyl 5-phosphate + NADPH + H(+) [RHEA:19541]

Sub-pathway: L-proline from L-glutamate 5-semialdehyde
Step 1 of 1: pyrroline-5-carboxylate reductase (EC 1.5.1.2). Genes: proC (HYG85_23970, A0A8J8SEL1)
  L-proline + NADP(+) = (S)-1-pyrroline-5-carboxylate + NADPH + 2 H(+) [RHEA:14109]
  L-proline + NAD(+) = (S)-1-pyrroline-5-carboxylate + NADH + 2 H(+) [RHEA:14105]
